Reactions with no subsystem in Naumovozyma castellii (part 11 of 19)
Subsystem of ecModel_batch_improved (Yeast-Species-GEMs, ec_Naumovozyma_castellii_GEM), a genome-scale metabolic model of Naumovozyma castellii. It holds 3468 reactions and 634 genes.

- ceramide-2' (C24) [Golgi] + 1-phosphatidyl-1D-myo-inositol (1-18:1, 2-18:1) [Golgi membrane] -> inositol-P-ceramide B' (C24) [Golgi] + diglyceride (1-18:1, 2-18:1) [Golgi membrane]. IPC synthase (PI (1-18:1, 2-18:1) ceramide-2' (C24)) (EC 2.-.-.-), encoded by (G0VH49_NAUCC and NCAS0E02500) or (G0VH49_NAUCC and G0V6M4_NAUCC).
- ceramide-2' (C24) [Golgi] -> 0.668141 ceramide backbone [Golgi] + 0.284483 C18:0 chain [cytoplasm] + 0.368644 C24:0 chain [cytoplasm]. ceramide-2' (C24) [Golgi] SLIME rxn, no gene assigned. NOTES: pseudo-reaction part of the SLIMEr formalism (PR #112); units in mg/gDWh
- ceramide backbone [Golgi] -> ceramide backbone [cytoplasm]. ceramide transport, no gene assigned. NOTES: pseudo-reaction part of the SLIMEr formalism (PR #112); units in mg/gDWh
- ceramide-2' (C24) [Golgi] -> ceramide-2' (C24) [endoplasmic reticulum]. ceramide-2' (sphinganine:n-C24:0OH) transport (reversible), no gene assigned.
- ceramide-1 (C26) + H+ + NADPH + oxygen -> ceramide-2' (C26) + H2O + NADP(+) in the endoplasmic reticulum. ceramide-1 hydroxylase (26C) (EC 1.-.-.-), encoded by G0VC30_NAUCC.
- ceramide-2' (C26) [endoplasmic reticulum] -> ceramide-2' (C26) [Golgi]. ceramide-2' (sphinganine:n-C26:0OH) transport, no gene assigned.
- ceramide-2' (C26) [Golgi] + 1-phosphatidyl-1D-myo-inositol (1-16:0, 2-16:1) [Golgi membrane] -> inositol-P-ceramide B' (C26) [Golgi] + diglyceride (1-16:0, 2-16:1) [Golgi membrane]. IPC synthase (PI (1-16:0, 2-16:1) ceramide-2' (C26)) (EC 2.-.-.-), encoded by (G0VH49_NAUCC and NCAS0E02500) or (G0VH49_NAUCC and G0V6M4_NAUCC).
- inositol-P-ceramide B' (C26) [Golgi] -> 0.938317 inositol-P-ceramide backbone [Golgi] + 0.284483 C18:0 chain [cytoplasm] + 0.396698 C26:0 chain [cytoplasm]. inositol-P-ceramide B' (C26) [Golgi] SLIME rxn, no gene assigned. NOTES: pseudo-reaction part of the SLIMEr formalism (PR #112); units in mg/gDWh
- inositol-P-ceramide B' (C26) [Golgi] -> inositol-P-ceramide B' (C26) [endoplasmic reticulum]. IPC transport, no gene assigned.
- inositol-P-ceramide B' (C26) [endoplasmic reticulum] -> inositol-P-ceramide B' (C26) [Golgi]. IPC transport (reversible), no gene assigned.
- ceramide-2' (C26) [Golgi] + 1-phosphatidyl-1D-myo-inositol (1-16:1, 2-16:1) [Golgi membrane] -> inositol-P-ceramide B' (C26) [Golgi] + diglyceride (1-16:1, 2-16:1) [Golgi membrane]. IPC synthase (PI (1-16:1, 2-16:1) ceramide-2' (C26)) (EC 2.-.-.-), encoded by (G0VH49_NAUCC and NCAS0E02500) or (G0VH49_NAUCC and G0V6M4_NAUCC).
- ceramide-2' (C26) [Golgi] + 1-phosphatidyl-1D-myo-inositol (1-18:0, 2-16:1) [Golgi membrane] -> inositol-P-ceramide B' (C26) [Golgi] + diglyceride (1-18:0, 2-16:1) [Golgi membrane]. IPC synthase (PI (1-18:0, 2-16:1) ceramide-2' (C26)) (EC 2.-.-.-), encoded by (G0VH49_NAUCC and NCAS0E02500) or (G0VH49_NAUCC and G0V6M4_NAUCC).
- ceramide-2' (C26) [Golgi] + 1-phosphatidyl-1D-myo-inositol (1-18:1, 2-16:1) [Golgi membrane] -> inositol-P-ceramide B' (C26) [Golgi] + diglyceride (1-18:1, 2-16:1) [Golgi membrane]. IPC synthase (PI (1-18:1, 2-16:1) ceramide-2' (C26)) (EC 2.-.-.-), encoded by (G0VH49_NAUCC and NCAS0E02500) or (G0VH49_NAUCC and G0V6M4_NAUCC).
- ceramide-2' (C26) [Golgi] + 1-phosphatidyl-1D-myo-inositol (1-16:0, 2-18:1) [Golgi membrane] -> inositol-P-ceramide B' (C26) [Golgi] + diglyceride (1-16:0, 2-18:1) [Golgi membrane]. IPC synthase (PI (1-16:0, 2-18:1) ceramide-2' (C26)) (EC 2.-.-.-), encoded by (G0VH49_NAUCC and NCAS0E02500) or (G0VH49_NAUCC and G0V6M4_NAUCC).
- ceramide-2' (C26) [Golgi] + 1-phosphatidyl-1D-myo-inositol (1-16:1, 2-18:1) [Golgi membrane] -> inositol-P-ceramide B' (C26) [Golgi] + diglyceride (1-16:1, 2-18:1) [Golgi membrane]. IPC synthase (PI (1-16:1, 2-18:1) ceramide-2' (C26)) (EC 2.-.-.-), encoded by (G0VH49_NAUCC and NCAS0E02500) or (G0VH49_NAUCC and G0V6M4_NAUCC).
- ceramide-2' (C26) [Golgi] + 1-phosphatidyl-1D-myo-inositol (1-18:0, 2-18:1) [Golgi membrane] -> inositol-P-ceramide B' (C26) [Golgi] + diglyceride (1-18:0, 2-18:1) [Golgi membrane]. IPC synthase (PI (1-18:0, 2-18:1) ceramide-2' (C26)) (EC 2.-.-.-), encoded by (G0VH49_NAUCC and NCAS0E02500) or (G0VH49_NAUCC and G0V6M4_NAUCC).
- ceramide-2' (C26) [Golgi] + 1-phosphatidyl-1D-myo-inositol (1-18:1, 2-18:1) [Golgi membrane] -> inositol-P-ceramide B' (C26) [Golgi] + diglyceride (1-18:1, 2-18:1) [Golgi membrane]. IPC synthase (PI (1-18:1, 2-18:1) ceramide-2' (C26)) (EC 2.-.-.-), encoded by (G0VH49_NAUCC and NCAS0E02500) or (G0VH49_NAUCC and G0V6M4_NAUCC).
- ceramide-2' (C26) [Golgi] -> 0.696195 ceramide backbone [Golgi] + 0.284483 C18:0 chain [cytoplasm] + 0.396698 C26:0 chain [cytoplasm]. ceramide-2' (C26) [Golgi] SLIME rxn, no gene assigned. NOTES: pseudo-reaction part of the SLIMEr formalism (PR #112); units in mg/gDWh
- ceramide-2' (C26) [Golgi] -> ceramide-2' (C26) [endoplasmic reticulum]. ceramide-2' (sphinganine:n-C26:0OH) transport (reversible), no gene assigned.
- ceramide-2 (C24) + H+ + NADPH + oxygen -> ceramide-3 (C24) + H2O + NADP(+) in the endoplasmic reticulum. ceramide-3 synthase (24C) (EC 1.-.-.-), encoded by G0VC30_NAUCC.
- ceramide-3 (C24) + H+ + NADPH + oxygen -> ceramide-4 (C24) + H2O + NADP(+) in the endoplasmic reticulum. ceramide-4 synthase (24C) (EC 1.-.-.-), encoded by G0VC30_NAUCC.
- ceramide-4 (C24) [endoplasmic reticulum] -> ceramide-4 (C24) [Golgi]. ceramide transport (reversible), no gene assigned.
- ceramide-4 (C24) [Golgi] + 1-phosphatidyl-1D-myo-inositol (1-16:0, 2-16:1) [Golgi membrane] -> inositol-P-ceramide D (C24) [Golgi] + diglyceride (1-16:0, 2-16:1) [Golgi membrane]. IPC synthase (PI (1-16:0, 2-16:1) ceramide-4 (C24)) (EC 2.-.-.-), encoded by (G0VH49_NAUCC and NCAS0E02500) or (G0VH49_NAUCC and G0V6M4_NAUCC).
- inositol-P-ceramide D (C24) [Golgi] -> 0.942262 inositol-P-ceramide backbone [Golgi] + 0.284483 C18:0 chain [cytoplasm] + 0.368644 C24:0 chain [cytoplasm]. inositol-P-ceramide D (C24) [Golgi] SLIME rxn, no gene assigned. NOTES: pseudo-reaction part of the SLIMEr formalism (PR #112); units in mg/gDWh
- inositol-P-ceramide D (C24) [Golgi] -> inositol-P-ceramide D (C24) [endoplasmic reticulum]. IPC transport, no gene assigned.
- inositol-P-ceramide D (C24) [endoplasmic reticulum] -> inositol-P-ceramide D (C24) [Golgi]. IPC transport (reversible), no gene assigned.
- ceramide-4 (C24) [Golgi] + 1-phosphatidyl-1D-myo-inositol (1-16:1, 2-16:1) [Golgi membrane] -> inositol-P-ceramide D (C24) [Golgi] + diglyceride (1-16:1, 2-16:1) [Golgi membrane]. IPC synthase (PI (1-16:1, 2-16:1) ceramide-4 (C24)) (EC 2.-.-.-), encoded by (G0VH49_NAUCC and NCAS0E02500) or (G0VH49_NAUCC and G0V6M4_NAUCC).
- ceramide-4 (C24) [Golgi] + 1-phosphatidyl-1D-myo-inositol (1-18:0, 2-16:1) [Golgi membrane] -> inositol-P-ceramide D (C24) [Golgi] + diglyceride (1-18:0, 2-16:1) [Golgi membrane]. IPC synthase (PI (1-18:0, 2-16:1) ceramide-4 (C24)) (EC 2.-.-.-), encoded by (G0VH49_NAUCC and NCAS0E02500) or (G0VH49_NAUCC and G0V6M4_NAUCC).
- ceramide-4 (C24) [Golgi] + 1-phosphatidyl-1D-myo-inositol (1-18:1, 2-16:1) [Golgi membrane] -> inositol-P-ceramide D (C24) [Golgi] + diglyceride (1-18:1, 2-16:1) [Golgi membrane]. IPC synthase (PI (1-18:1, 2-16:1) ceramide-4 (C24)) (EC 2.-.-.-), encoded by (G0VH49_NAUCC and NCAS0E02500) or (G0VH49_NAUCC and G0V6M4_NAUCC).
- ceramide-4 (C24) [Golgi] + 1-phosphatidyl-1D-myo-inositol (1-16:0, 2-18:1) [Golgi membrane] -> inositol-P-ceramide D (C24) [Golgi] + diglyceride (1-16:0, 2-18:1) [Golgi membrane]. IPC synthase (PI (1-16:0, 2-18:1) ceramide-4 (C24)) (EC 2.-.-.-), encoded by (G0VH49_NAUCC and NCAS0E02500) or (G0VH49_NAUCC and G0V6M4_NAUCC).
- ceramide-4 (C24) [Golgi] + 1-phosphatidyl-1D-myo-inositol (1-16:1, 2-18:1) [Golgi membrane] -> inositol-P-ceramide D (C24) [Golgi] + diglyceride (1-16:1, 2-18:1) [Golgi membrane]. IPC synthase (PI (1-16:1, 2-18:1) ceramide-4 (C24)) (EC 2.-.-.-), encoded by (G0VH49_NAUCC and NCAS0E02500) or (G0VH49_NAUCC and G0V6M4_NAUCC).
- ceramide-4 (C24) [Golgi] + 1-phosphatidyl-1D-myo-inositol (1-18:0, 2-18:1) [Golgi membrane] -> inositol-P-ceramide D (C24) [Golgi] + diglyceride (1-18:0, 2-18:1) [Golgi membrane]. IPC synthase (PI (1-18:0, 2-18:1) ceramide-4 (C24)) (EC 2.-.-.-), encoded by (G0VH49_NAUCC and NCAS0E02500) or (G0VH49_NAUCC and G0V6M4_NAUCC).
- ceramide-4 (C24) [Golgi] + 1-phosphatidyl-1D-myo-inositol (1-18:1, 2-18:1) [Golgi membrane] -> inositol-P-ceramide D (C24) [Golgi] + diglyceride (1-18:1, 2-18:1) [Golgi membrane]. IPC synthase (PI (1-18:1, 2-18:1) ceramide-4 (C24)) (EC 2.-.-.-), encoded by (G0VH49_NAUCC and NCAS0E02500) or (G0VH49_NAUCC and G0V6M4_NAUCC).
- ceramide-4 (C24) [Golgi] -> ceramide-4 (C24) [endoplasmic reticulum]. ceramide transport, no gene assigned.
- ceramide-4 (C24) [Golgi] -> 0.70014 ceramide backbone [Golgi] + 0.284483 C18:0 chain [cytoplasm] + 0.368644 C24:0 chain [cytoplasm]. ceramide-4 (C24) [Golgi] SLIME rxn, no gene assigned. NOTES: pseudo-reaction part of the SLIMEr formalism (PR #112); units in mg/gDWh
- ceramide-3 (C24) [endoplasmic reticulum] -> ceramide-3 (C24) [Golgi]. ceramide-3 (Phytosphingosine:n-C24:0OH) transport, no gene assigned.
- ceramide-3 (C24) [Golgi] + 1-phosphatidyl-1D-myo-inositol (1-16:0, 2-16:1) [Golgi membrane] -> inositol-P-ceramide C (C24) [Golgi] + diglyceride (1-16:0, 2-16:1) [Golgi membrane]. IPC synthase (PI (1-16:0, 2-16:1) ceramide-3 (C24)) (EC 2.-.-.-), encoded by (G0VH49_NAUCC and NCAS0E02500) or (G0VH49_NAUCC and G0V6M4_NAUCC).
- inositol-P-ceramide C (C24) [Golgi] -> 0.926263 inositol-P-ceramide backbone [Golgi] + 0.284483 C18:0 chain [cytoplasm] + 0.368644 C24:0 chain [cytoplasm]. inositol-P-ceramide C (C24) [Golgi] SLIME rxn, no gene assigned. NOTES: pseudo-reaction part of the SLIMEr formalism (PR #112); units in mg/gDWh
- inositol-P-ceramide C (C24) [Golgi] -> inositol-P-ceramide C (C24) [endoplasmic reticulum]. IPC transport, no gene assigned.
- inositol-P-ceramide C (C24) [endoplasmic reticulum] -> inositol-P-ceramide C (C24) [Golgi]. IPC transport (reversible), no gene assigned.
- ceramide-3 (C24) [Golgi] + 1-phosphatidyl-1D-myo-inositol (1-16:1, 2-16:1) [Golgi membrane] -> inositol-P-ceramide C (C24) [Golgi] + diglyceride (1-16:1, 2-16:1) [Golgi membrane]. IPC synthase (PI (1-16:1, 2-16:1) ceramide-3 (C24)) (EC 2.-.-.-), encoded by (G0VH49_NAUCC and NCAS0E02500) or (G0VH49_NAUCC and G0V6M4_NAUCC).
- ceramide-3 (C24) [Golgi] + 1-phosphatidyl-1D-myo-inositol (1-18:0, 2-16:1) [Golgi membrane] -> inositol-P-ceramide C (C24) [Golgi] + diglyceride (1-18:0, 2-16:1) [Golgi membrane]. IPC synthase (PI (1-18:0, 2-16:1) ceramide-3 (C24)) (EC 2.-.-.-), encoded by (G0VH49_NAUCC and NCAS0E02500) or (G0VH49_NAUCC and G0V6M4_NAUCC).
- ceramide-3 (C24) [Golgi] + 1-phosphatidyl-1D-myo-inositol (1-18:1, 2-16:1) [Golgi membrane] -> inositol-P-ceramide C (C24) [Golgi] + diglyceride (1-18:1, 2-16:1) [Golgi membrane]. IPC synthase (PI (1-18:1, 2-16:1) ceramide-3 (C24)) (EC 2.-.-.-), encoded by (G0VH49_NAUCC and NCAS0E02500) or (G0VH49_NAUCC and G0V6M4_NAUCC).
- ceramide-3 (C24) [Golgi] + 1-phosphatidyl-1D-myo-inositol (1-16:0, 2-18:1) [Golgi membrane] -> inositol-P-ceramide C (C24) [Golgi] + diglyceride (1-16:0, 2-18:1) [Golgi membrane]. IPC synthase (PI (1-16:0, 2-18:1) ceramide-3 (C24)) (EC 2.-.-.-), encoded by (G0VH49_NAUCC and NCAS0E02500) or (G0VH49_NAUCC and G0V6M4_NAUCC).
- ceramide-3 (C24) [Golgi] + 1-phosphatidyl-1D-myo-inositol (1-16:1, 2-18:1) [Golgi membrane] -> inositol-P-ceramide C (C24) [Golgi] + diglyceride (1-16:1, 2-18:1) [Golgi membrane]. IPC synthase (PI (1-16:1, 2-18:1) ceramide-3 (C24)) (EC 2.-.-.-), encoded by (G0VH49_NAUCC and NCAS0E02500) or (G0VH49_NAUCC and G0V6M4_NAUCC).
- ceramide-3 (C24) [Golgi] + 1-phosphatidyl-1D-myo-inositol (1-18:0, 2-18:1) [Golgi membrane] -> inositol-P-ceramide C (C24) [Golgi] + diglyceride (1-18:0, 2-18:1) [Golgi membrane]. IPC synthase (PI (1-18:0, 2-18:1) ceramide-3 (C24)) (EC 2.-.-.-), encoded by (G0VH49_NAUCC and NCAS0E02500) or (G0VH49_NAUCC and G0V6M4_NAUCC).
- ceramide-3 (C24) [Golgi] + 1-phosphatidyl-1D-myo-inositol (1-18:1, 2-18:1) [Golgi membrane] -> inositol-P-ceramide C (C24) [Golgi] + diglyceride (1-18:1, 2-18:1) [Golgi membrane]. IPC synthase (PI (1-18:1, 2-18:1) ceramide-3 (C24)) (EC 2.-.-.-), encoded by (G0VH49_NAUCC and NCAS0E02500) or (G0VH49_NAUCC and G0V6M4_NAUCC).
- ceramide-3 (C24) [Golgi] -> 0.684141 ceramide backbone [Golgi] + 0.284483 C18:0 chain [cytoplasm] + 0.368644 C24:0 chain [cytoplasm]. ceramide-3 (C24) [Golgi] SLIME rxn, no gene assigned. NOTES: pseudo-reaction part of the SLIMEr formalism (PR #112); units in mg/gDWh
- ceramide-3 (C24) [Golgi] -> ceramide-3 (C24) [endoplasmic reticulum]. ceramide-3 (Phytosphingosine:n-C24:0OH) transport (reversible), no gene assigned.
- ceramide-2 (C26) + H+ + NADPH + oxygen -> ceramide-3 (C26) + H2O + NADP(+) in the endoplasmic reticulum. ceramide-3 synthase (26C) (EC 1.-.-.-), encoded by G0VC30_NAUCC.
- ceramide-3 (C26) + H+ + NADPH + oxygen -> ceramide-4 (C26) + H2O + NADP(+) in the endoplasmic reticulum. ceramide-4 synthase (26C) (EC 1.-.-.-), encoded by G0VC30_NAUCC.
- ceramide-4 (C26) [endoplasmic reticulum] -> ceramide-4 (C26) [Golgi]. ceramide transport (reversible), no gene assigned.
- ceramide-4 (C26) [Golgi] + 1-phosphatidyl-1D-myo-inositol (1-16:0, 2-16:1) [Golgi membrane] -> inositol-P-ceramide D (C26) [Golgi] + diglyceride (1-16:0, 2-16:1) [Golgi membrane]. IPC synthase (PI (1-16:0, 2-16:1) ceramide-4 (C26)) (EC 2.-.-.-), encoded by (G0VH49_NAUCC and NCAS0E02500) or (G0VH49_NAUCC and G0V6M4_NAUCC).
- inositol-P-ceramide D (C26) [Golgi] -> 0.970316 inositol-P-ceramide backbone [Golgi] + 0.284483 C18:0 chain [cytoplasm] + 0.396698 C26:0 chain [cytoplasm]. inositol-P-ceramide D (C26) [Golgi] SLIME rxn, no gene assigned. NOTES: pseudo-reaction part of the SLIMEr formalism (PR #112); units in mg/gDWh
- inositol-P-ceramide D (C26) [Golgi] -> inositol-P-ceramide D (C26) [endoplasmic reticulum]. IPC transport, no gene assigned.
- inositol-P-ceramide D (C26) [endoplasmic reticulum] -> inositol-P-ceramide D (C26) [Golgi]. IPC transport (reversible), no gene assigned.
- ceramide-4 (C26) [Golgi] + 1-phosphatidyl-1D-myo-inositol (1-16:1, 2-16:1) [Golgi membrane] -> inositol-P-ceramide D (C26) [Golgi] + diglyceride (1-16:1, 2-16:1) [Golgi membrane]. IPC synthase (PI (1-16:1, 2-16:1) ceramide-4 (C26)) (EC 2.-.-.-), encoded by (G0VH49_NAUCC and NCAS0E02500) or (G0VH49_NAUCC and G0V6M4_NAUCC).
- ceramide-4 (C26) [Golgi] + 1-phosphatidyl-1D-myo-inositol (1-18:0, 2-16:1) [Golgi membrane] -> inositol-P-ceramide D (C26) [Golgi] + diglyceride (1-18:0, 2-16:1) [Golgi membrane]. IPC synthase (PI (1-18:0, 2-16:1) ceramide-4 (C26)) (EC 2.-.-.-), encoded by (G0VH49_NAUCC and NCAS0E02500) or (G0VH49_NAUCC and G0V6M4_NAUCC).
- ceramide-4 (C26) [Golgi] + 1-phosphatidyl-1D-myo-inositol (1-18:1, 2-16:1) [Golgi membrane] -> inositol-P-ceramide D (C26) [Golgi] + diglyceride (1-18:1, 2-16:1) [Golgi membrane]. IPC synthase (PI (1-18:1, 2-16:1) ceramide-4 (C26)) (EC 2.-.-.-), encoded by (G0VH49_NAUCC and NCAS0E02500) or (G0VH49_NAUCC and G0V6M4_NAUCC).
- ceramide-4 (C26) [Golgi] + 1-phosphatidyl-1D-myo-inositol (1-16:0, 2-18:1) [Golgi membrane] -> inositol-P-ceramide D (C26) [Golgi] + diglyceride (1-16:0, 2-18:1) [Golgi membrane]. IPC synthase (PI (1-16:0, 2-18:1) ceramide-4 (C26)) (EC 2.-.-.-), encoded by (G0VH49_NAUCC and NCAS0E02500) or (G0VH49_NAUCC and G0V6M4_NAUCC).
- ceramide-4 (C26) [Golgi] + 1-phosphatidyl-1D-myo-inositol (1-16:1, 2-18:1) [Golgi membrane] -> inositol-P-ceramide D (C26) [Golgi] + diglyceride (1-16:1, 2-18:1) [Golgi membrane]. IPC synthase (PI (1-16:1, 2-18:1) ceramide-4 (C26)) (EC 2.-.-.-), encoded by (G0VH49_NAUCC and NCAS0E02500) or (G0VH49_NAUCC and G0V6M4_NAUCC).
- ceramide-4 (C26) [Golgi] + 1-phosphatidyl-1D-myo-inositol (1-18:0, 2-18:1) [Golgi membrane] -> inositol-P-ceramide D (C26) [Golgi] + diglyceride (1-18:0, 2-18:1) [Golgi membrane]. IPC synthase (PI (1-18:0, 2-18:1) ceramide-4 (C26)) (EC 2.-.-.-), encoded by (G0VH49_NAUCC and NCAS0E02500) or (G0VH49_NAUCC and G0V6M4_NAUCC).
- ceramide-4 (C26) [Golgi] + 1-phosphatidyl-1D-myo-inositol (1-18:1, 2-18:1) [Golgi membrane] -> inositol-P-ceramide D (C26) [Golgi] + diglyceride (1-18:1, 2-18:1) [Golgi membrane]. IPC synthase (PI (1-18:1, 2-18:1) ceramide-4 (C26)) (EC 2.-.-.-), encoded by (G0VH49_NAUCC and NCAS0E02500) or (G0VH49_NAUCC and G0V6M4_NAUCC).
- ceramide-4 (C26) [Golgi] -> ceramide-4 (C26) [endoplasmic reticulum]. ceramide transport, no gene assigned.
- ceramide-4 (C26) [Golgi] -> 0.728194 ceramide backbone [Golgi] + 0.284483 C18:0 chain [cytoplasm] + 0.396698 C26:0 chain [cytoplasm]. ceramide-4 (C26) [Golgi] SLIME rxn, no gene assigned. NOTES: pseudo-reaction part of the SLIMEr formalism (PR #112); units in mg/gDWh
- ceramide-3 (C26) [endoplasmic reticulum] -> ceramide-3 (C26) [Golgi]. ceramide-3 (Phytosphingosine:n-C26:0OH) transport, no gene assigned.
- ceramide-3 (C26) [Golgi] + 1-phosphatidyl-1D-myo-inositol (1-16:0, 2-16:1) [Golgi membrane] -> inositol-P-ceramide C (C26) [Golgi] + diglyceride (1-16:0, 2-16:1) [Golgi membrane]. IPC synthase (PI (1-16:0, 2-16:1) ceramide-3 (C26)) (EC 2.-.-.-), encoded by (G0VH49_NAUCC and NCAS0E02500) or (G0VH49_NAUCC and G0V6M4_NAUCC).
- inositol-P-ceramide C (C26) [Golgi] -> 0.954317 inositol-P-ceramide backbone [Golgi] + 0.284483 C18:0 chain [cytoplasm] + 0.396698 C26:0 chain [cytoplasm]. inositol-P-ceramide C (C26) [Golgi] SLIME rxn, no gene assigned. NOTES: pseudo-reaction part of the SLIMEr formalism (PR #112); units in mg/gDWh
- inositol-P-ceramide C (C26) [Golgi] -> inositol-P-ceramide C (C26) [endoplasmic reticulum]. IPC transport, no gene assigned.
- inositol-P-ceramide C (C26) [endoplasmic reticulum] -> inositol-P-ceramide C (C26) [Golgi]. IPC transport (reversible), no gene assigned.
- ceramide-3 (C26) [Golgi] + 1-phosphatidyl-1D-myo-inositol (1-16:1, 2-16:1) [Golgi membrane] -> inositol-P-ceramide C (C26) [Golgi] + diglyceride (1-16:1, 2-16:1) [Golgi membrane]. IPC synthase (PI (1-16:1, 2-16:1) ceramide-3 (C26)) (EC 2.-.-.-), encoded by (G0VH49_NAUCC and NCAS0E02500) or (G0VH49_NAUCC and G0V6M4_NAUCC).
- ceramide-3 (C26) [Golgi] + 1-phosphatidyl-1D-myo-inositol (1-18:0, 2-16:1) [Golgi membrane] -> inositol-P-ceramide C (C26) [Golgi] + diglyceride (1-18:0, 2-16:1) [Golgi membrane]. IPC synthase (PI (1-18:0, 2-16:1) ceramide-3 (C26)) (EC 2.-.-.-), encoded by (G0VH49_NAUCC and NCAS0E02500) or (G0VH49_NAUCC and G0V6M4_NAUCC).
- ceramide-3 (C26) [Golgi] + 1-phosphatidyl-1D-myo-inositol (1-18:1, 2-16:1) [Golgi membrane] -> inositol-P-ceramide C (C26) [Golgi] + diglyceride (1-18:1, 2-16:1) [Golgi membrane]. IPC synthase (PI (1-18:1, 2-16:1) ceramide-3 (C26)) (EC 2.-.-.-), encoded by (G0VH49_NAUCC and NCAS0E02500) or (G0VH49_NAUCC and G0V6M4_NAUCC).
- ceramide-3 (C26) [Golgi] + 1-phosphatidyl-1D-myo-inositol (1-16:0, 2-18:1) [Golgi membrane] -> inositol-P-ceramide C (C26) [Golgi] + diglyceride (1-16:0, 2-18:1) [Golgi membrane]. IPC synthase (PI (1-16:0, 2-18:1) ceramide-3 (C26)) (EC 2.-.-.-), encoded by (G0VH49_NAUCC and NCAS0E02500) or (G0VH49_NAUCC and G0V6M4_NAUCC).
- ceramide-3 (C26) [Golgi] + 1-phosphatidyl-1D-myo-inositol (1-16:1, 2-18:1) [Golgi membrane] -> inositol-P-ceramide C (C26) [Golgi] + diglyceride (1-16:1, 2-18:1) [Golgi membrane]. IPC synthase (PI (1-16:1, 2-18:1) ceramide-3 (C26)) (EC 2.-.-.-), encoded by (G0VH49_NAUCC and NCAS0E02500) or (G0VH49_NAUCC and G0V6M4_NAUCC).
- ceramide-3 (C26) [Golgi] + 1-phosphatidyl-1D-myo-inositol (1-18:0, 2-18:1) [Golgi membrane] -> inositol-P-ceramide C (C26) [Golgi] + diglyceride (1-18:0, 2-18:1) [Golgi membrane]. IPC synthase (PI (1-18:0, 2-18:1) ceramide-3 (C26)) (EC 2.-.-.-), encoded by (G0VH49_NAUCC and NCAS0E02500) or (G0VH49_NAUCC and G0V6M4_NAUCC).
- ceramide-3 (C26) [Golgi] + 1-phosphatidyl-1D-myo-inositol (1-18:1, 2-18:1) [Golgi membrane] -> inositol-P-ceramide C (C26) [Golgi] + diglyceride (1-18:1, 2-18:1) [Golgi membrane]. IPC synthase (PI (1-18:1, 2-18:1) ceramide-3 (C26)) (EC 2.-.-.-), encoded by (G0VH49_NAUCC and NCAS0E02500) or (G0VH49_NAUCC and G0V6M4_NAUCC).
- ceramide-3 (C26) [Golgi] -> 0.712194 ceramide backbone [Golgi] + 0.284483 C18:0 chain [cytoplasm] + 0.396698 C26:0 chain [cytoplasm]. ceramide-3 (C26) [Golgi] SLIME rxn, no gene assigned. NOTES: pseudo-reaction part of the SLIMEr formalism (PR #112); units in mg/gDWh
- ceramide-3 (C26) [Golgi] -> ceramide-3 (C26) [endoplasmic reticulum]. ceramide-3 (Phytosphingosine:n-C26:0OH) transport (reversible), no gene assigned.
- D-arabinose + NAD -> D-arabinono-1,4-lactone + H+ + NADH in the cytoplasm. D-arabinose 1-dehydrogenase (NAD) (EC 1.1.1.116), encoded by G0V8Q4_NAUCC.
- H2O [cytoplasm] + spermidine [cytoplasm] + ubiquinone-6 [mitochondrion] -> 4-aminobutanal [cytoplasm] + trimethylenediamine [cytoplasm] + ubiquinol-6 [mitochondrion]. deoxyhypusine synthase, cytosolic/mitochondrial (EC 2.5.1.46), encoded by G0VJ00_NAUCC.
- 4-aminobutanal [cytoplasm] -> 4-aminobutanal [mitochondrion]. 4-aminobutanal transport, no gene assigned.
- 4-aminobutanal [mitochondrion] -> 4-aminobutanal [cytoplasm]. 4-aminobutanal transport (reversible), no gene assigned.
- 4-aminobutanal + H2O + NAD -> gamma-aminobutyrate + 2 H+ + NADH in the cytoplasm. 4-aminobutanal:NAD+ 1-oxidoreductase; 4-aminobutyraldehyde:NAD+ oxidoreductase (EC 1.2.1.3), encoded by G0VGL4_NAUCC. NOTES: added after new annotation (PR #142)
- geranylgeranyl diphosphate + isopentenyl diphosphate -> diphosphate + pentaprenyl diphosphate in the cytoplasm. geranylgeranyltranstransferase, no gene assigned.
- pentaprenyl diphosphate [cytoplasm] -> pentaprenyl diphosphate [mitochondrion]. pentaprenyl diphosphate transport, no gene assigned.
- pentaprenyl diphosphate [mitochondrion] -> pentaprenyl diphosphate [cytoplasm]. pentaprenyl diphosphate transport (reversible), no gene assigned.
- alpha-D-glucosamine 6-phosphate + H2O -> ammonium + D-fructose 6-phosphate in the cytoplasm. glucosamine-6-phosphate deaminase, no gene assigned.
- D-fructose 6-phosphate -> D-tagatofuranose 6-phosphate in the cytoplasm. D-tagatose 6-phosphate 4-epimerase (reversible), no gene assigned. NOTES: added after the Biolog update (PR #149); D-tagatose_C Source
- D-tagatofuranose 6-phosphate -> D-fructose 6-phosphate in the cytoplasm. D-tagatose 6-phosphate 4-epimerase, no gene assigned. NOTES: added after the Biolog update (PR #149); D-tagatose_C Source
- 2 glutathione + hydrogen peroxide -> glutathione disulfide + 2 H2O in the mitochondrion. glutathione peroxidase, mitochondria, encoded by G0VCK4_NAUCC or NCAS0B02290.
- glutathione disulfide + 2 H2O -> 2 glutathione + hydrogen peroxide in the mitochondrion. glutathione peroxidase, mitochondria (reversible), encoded by G0VCK4_NAUCC or NCAS0B02290.
- hydrogen peroxide + TRX1 -> 2 H2O + TRX1 disulphide in the cytoplasm. hydrogen peroxide reductase (thioredoxin) (EC 1.11.1.15), encoded by G0VJB0_NAUCC and G0V745_NAUCC.
- H2O + L-asparagine -> ammonium + L-aspartate in the extracellular. L-asparaginase (EC 3.5.1.1), encoded by G0VH02_NAUCC.
- ATP + TRX1 -> dATP + H2O + TRX1 disulphide in the cytoplasm. ribonucleoside-triphosphate reductase (ATP), encoded by G0V745_NAUCC.
- dATP + H+ + H2O -> ammonium + dITP in the cytoplasm. dATP deamination, no gene assigned.
- CTP + TRX1 -> dCTP + H2O + TRX1 disulphide in the cytoplasm. ribonucleoside-triphosphate reductase (CTP), encoded by G0V745_NAUCC.
- GTP + TRX1 -> dGTP + H2O + TRX1 disulphide in the cytoplasm. ribonucleoside-triphosphate reductase (GTP), encoded by G0V745_NAUCC.
- dGTP + H2O -> dGDP + H+ + phosphate in the cytoplasm. nucleoside-triphosphatase (dGTP), no gene assigned.
- dGDP [cytoplasm] -> dGDP [nucleus]. dGDP transport, no gene assigned.
- dGDP [nucleus] -> dGDP [cytoplasm]. dGDP transport (reversible), no gene assigned.
- dGDP + H2O -> dGMP + H+ + phosphate in the cytoplasm. nucleoside-diphosphatase (dGDP), no gene assigned.
- UTP + TRX1 -> dUTP + H2O + TRX1 disulphide in the cytoplasm. ribonucleoside-triphosphate reductase (UTP), encoded by G0V745_NAUCC.
- cis-aconitate -> trans-aconitate in the mitochondrion. spontaneous cis-aconitate(3-) to trans-aconitate, no gene assigned.
- trans-aconitate -> cis-aconitate in the mitochondrion. spontaneous cis-aconitate(3-) to trans-aconitate (reversible), no gene assigned.
- cis-aconitate -> trans-aconitate in the cytoplasm. spontaneous cis-aconitate(3-) to trans-aconitate, no gene assigned.
- trans-aconitate -> cis-aconitate in the cytoplasm. spontaneous cis-aconitate(3-) to trans-aconitate (reversible), no gene assigned.
- 9H-xanthine + PRPP -> diphosphate + xanthosine-5-phosphate in the cytoplasm. xanthine phosphoribosyltransferase (EC 2.4.2.-), encoded by G0VL09_NAUCC.
- CoA + ATP + behenate -> docosanoyl-CoA + AMP + diphosphate in the endoplasmic reticulum membrane. fatty-acid--CoA ligase (behenate), ER membrane, encoded by G0VK12_NAUCC.
- docosanoyl-CoA + AMP + diphosphate -> CoA + ATP + behenate in the endoplasmic reticulum membrane. fatty-acid--CoA ligase (behenate), ER membrane (reversible), encoded by G0VK12_NAUCC.
- docosanoyl-CoA [endoplasmic reticulum membrane] -> docosanoyl-CoA [cytoplasm]. docosanoyl-CoA transport, cytoplasm-ER membrane (reversible), no gene assigned.
- docosanoyl-CoA [cytoplasm] -> docosanoyl-CoA [endoplasmic reticulum membrane]. docosanoyl-CoA transport, cytoplasm-ER membrane, no gene assigned.
- docosanoyl-CoA [cytoplasm] -> docosanoyl-CoA [lipid particle]. docosanoyl-CoA transport, lipid particle-cytoplasm (reversible), no gene assigned.
- docosanoyl-CoA [lipid particle] -> docosanoyl-CoA [cytoplasm]. docosanoyl-CoA transport, lipid particle-cytoplasm, no gene assigned.
- docosanoyl-CoA [cytoplasm] -> docosanoyl-CoA [cell envelope]. docosanoyl-CoA transport, cell envelope-cytoplasm (reversible), no gene assigned.
- docosanoyl-CoA [cell envelope] -> docosanoyl-CoA [cytoplasm]. docosanoyl-CoA transport, cell envelope-cytoplasm, no gene assigned.
- diphosphate + AMP + docosanoyl-CoA -> CoA + ATP + behenate in the lipid particle. fatty-acid--CoA ligase (behenate), lipid particle (reversible), encoded by G0VK12_NAUCC.
- CoA + ATP + behenate -> diphosphate + AMP + docosanoyl-CoA in the lipid particle. fatty-acid--CoA ligase (behenate), lipid particle, encoded by G0VK12_NAUCC.
- CoA + ATP + lignoceric acid -> tetracosanoyl-CoA + AMP + diphosphate in the endoplasmic reticulum membrane. fatty-acid--CoA ligase (lignoceric acid), ER membrane, encoded by G0VK12_NAUCC.
- tetracosanoyl-CoA + AMP + diphosphate -> CoA + ATP + lignoceric acid in the endoplasmic reticulum membrane. fatty-acid--CoA ligase (lignoceric acid), ER membrane (reversible), encoded by G0VK12_NAUCC.
- lignoceric acid [endoplasmic reticulum membrane] -> lignoceric acid [lipid particle]. lignoceric acid transport, ER membrane-lipid particle, no gene assigned.
- CoA + ATP + lignoceric acid -> diphosphate + AMP + tetracosanoyl-CoA in the lipid particle. fatty-acid--CoA ligase (lignoceric acid), lipid particle, encoded by G0VK12_NAUCC.
- tetracosanoyl-CoA [lipid particle] -> tetracosanoyl-CoA [cytoplasm]. tetracosanoyl-CoA transport, lipid particle-cytoplasm, no gene assigned.
- tetracosanoyl-CoA [cytoplasm] -> tetracosanoyl-CoA [endoplasmic reticulum]. tetracosanoyl-CoA transport, no gene assigned.
- tetracosanoyl-CoA [endoplasmic reticulum] -> tetracosanoyl-CoA [cytoplasm]. tetracosanoyl-CoA transport (reversible), no gene assigned.
- tetracosanoyl-CoA [cytoplasm] -> tetracosanoyl-CoA [endoplasmic reticulum membrane]. tetracosanoyl-CoA transport, cytoplasm-ER membrane, no gene assigned.
- tetracosanoyl-CoA [endoplasmic reticulum membrane] -> tetracosanoyl-CoA [cytoplasm]. tetracosanoyl-CoA transport, cytoplasm-ER membrane (reversible), no gene assigned.
- tetracosanoyl-CoA [cytoplasm] -> tetracosanoyl-CoA [lipid particle]. tetracosanoyl-CoA transport, lipid particle-cytoplasm (reversible), no gene assigned.
- diphosphate + AMP + tetracosanoyl-CoA -> CoA + ATP + lignoceric acid in the lipid particle. fatty-acid--CoA ligase (lignoceric acid), lipid particle (reversible), encoded by G0VK12_NAUCC.
- lignoceric acid [lipid particle] -> lignoceric acid [endoplasmic reticulum membrane]. lignoceric acid transport, ER membrane-lipid particle (reversible), no gene assigned.
- lignoceric acid [endoplasmic reticulum membrane] -> lignoceric acid [endoplasmic reticulum]. lignoceric acid transport, ER membrane-ER, no gene assigned.
- lignoceric acid [endoplasmic reticulum] -> lignoceric acid [endoplasmic reticulum membrane]. lignoceric acid transport, ER membrane-ER (reversible), no gene assigned.
- lignoceric acid [endoplasmic reticulum membrane] -> lignoceric acid [cell envelope]. lignoceric acid transport, cell envelope-ER membrane (reversible), no gene assigned.
- lignoceric acid [cell envelope] -> lignoceric acid [endoplasmic reticulum membrane]. lignoceric acid transport, cell envelope-ER membrane, no gene assigned.
- tetracosanoyl-CoA [cytoplasm] -> tetracosanoyl-CoA [cell envelope]. tetracosanoyl-CoA transport, cell envelope-cytoplasm (reversible), no gene assigned.
- tetracosanoyl-CoA [cell envelope] -> tetracosanoyl-CoA [cytoplasm]. tetracosanoyl-CoA transport, cell envelope-cytoplasm, no gene assigned.
- CoA + ATP + cerotic acid -> hexacosanoyl-CoA + AMP + diphosphate in the endoplasmic reticulum membrane. fatty-acid--CoA ligase (cerotic acid), ER membrane, encoded by G0VK12_NAUCC.
- hexacosanoyl-CoA + AMP + diphosphate -> CoA + ATP + cerotic acid in the endoplasmic reticulum membrane. fatty-acid--CoA ligase (cerotic acid), ER membrane (reversible), encoded by G0VK12_NAUCC.
- cerotic acid [endoplasmic reticulum membrane] -> cerotic acid [lipid particle]. cerotic acid transport, ER membrane-lipid particle, no gene assigned.
- CoA + ATP + cerotic acid -> diphosphate + AMP + hexacosanoyl-CoA in the lipid particle. fatty-acid--CoA ligase (cerotic acid), lipid particle, encoded by G0VK12_NAUCC.
- hexacosanoyl-CoA [lipid particle] -> hexacosanoyl-CoA [cytoplasm]. hexacosanoyl-CoA transport, lipid particle-cytoplasm, no gene assigned.
- hexacosanoyl-CoA [cytoplasm] -> hexacosanoyl-CoA [endoplasmic reticulum]. hexacosanoyl-CoA transport, no gene assigned.
- hexacosanoyl-CoA [endoplasmic reticulum] -> hexacosanoyl-CoA [cytoplasm]. hexacosanoyl-CoA transport (reversible), no gene assigned.
- hexacosanoyl-CoA [cytoplasm] -> hexacosanoyl-CoA [endoplasmic reticulum membrane]. hexacosanoyl-CoA transport, cytoplasm-ER membrane, no gene assigned.
- hexacosanoyl-CoA [endoplasmic reticulum membrane] -> hexacosanoyl-CoA [cytoplasm]. hexacosanoyl-CoA transport, cytoplasm-ER membrane (reversible), no gene assigned.
- hexacosanoyl-CoA [cytoplasm] -> hexacosanoyl-CoA [lipid particle]. hexacosanoyl-CoA transport, lipid particle-cytoplasm (reversible), no gene assigned.
- diphosphate + AMP + hexacosanoyl-CoA -> CoA + ATP + cerotic acid in the lipid particle. fatty-acid--CoA ligase (cerotic acid), lipid particle (reversible), encoded by G0VK12_NAUCC.
- cerotic acid [lipid particle] -> cerotic acid [endoplasmic reticulum membrane]. cerotic acid transport, ER membrane-lipid particle (reversible), no gene assigned.
- cerotic acid [endoplasmic reticulum membrane] -> cerotic acid [endoplasmic reticulum]. cerotic acid transport, ER membrane-ER, no gene assigned.
- cerotic acid [endoplasmic reticulum] -> cerotic acid [endoplasmic reticulum membrane]. cerotic acid transport, ER membrane-ER (reversible), no gene assigned.
- cerotic acid [endoplasmic reticulum membrane] -> cerotic acid [cell envelope]. cerotic acid transport, cell envelope-ER membrane (reversible), no gene assigned.
- cerotic acid [cell envelope] -> cerotic acid [endoplasmic reticulum membrane]. cerotic acid transport, cell envelope-ER membrane, no gene assigned.
- hexacosanoyl-CoA [cytoplasm] -> hexacosanoyl-CoA [cell envelope]. hexacosanoyl-CoA transport, cell envelope-cytoplasm (reversible), no gene assigned.
- hexacosanoyl-CoA [cell envelope] -> hexacosanoyl-CoA [cytoplasm]. hexacosanoyl-CoA transport, cell envelope-cytoplasm, no gene assigned.
- phosphatidate (1-16:0, 2-16:1) + H2O -> phosphate + diglyceride (1-16:0, 2-16:1) in the Golgi membrane. PA phosphatase (1-16:0, 2-16:1), Golgi membrane (EC 3.1.3.-, 3.1.3.4), encoded by G0V568_NAUCC.
- H2O + phosphatidate (1-16:0, 2-18:1) -> phosphate + diglyceride (1-16:0, 2-18:1) in the Golgi membrane. PA phosphatase (1-16:0, 2-18:1), Golgi membrane (EC 3.1.3.-, 3.1.3.4), encoded by G0V568_NAUCC.
- H2O + phosphatidate (1-16:1, 2-16:1) -> phosphate + diglyceride (1-16:1, 2-16:1) in the Golgi membrane. PA phosphatase (1-16:1, 2-16:1), Golgi membrane (EC 3.1.3.-, 3.1.3.4), encoded by G0V568_NAUCC.
- H2O + phosphatidate (1-16:1, 2-18:1) -> phosphate + diglyceride (1-16:1, 2-18:1) in the Golgi membrane. PA phosphatase (1-16:1, 2-18:1), Golgi membrane (EC 3.1.3.-, 3.1.3.4), encoded by G0V568_NAUCC.
- H2O + phosphatidate (1-18:0, 2-16:1) -> phosphate + diglyceride (1-18:0, 2-16:1) in the Golgi membrane. PA phosphatase (1-18:0, 2-16:1), Golgi membrane (EC 3.1.3.-, 3.1.3.4), encoded by G0V568_NAUCC.
- H2O + phosphatidate (1-18:0, 2-18:1) -> phosphate + diglyceride (1-18:0, 2-18:1) in the Golgi membrane. PA phosphatase (1-18:0, 2-18:1), Golgi membrane (EC 3.1.3.-, 3.1.3.4), encoded by G0V568_NAUCC.
- H2O + phosphatidate (1-18:1, 2-16:1) -> phosphate + diglyceride (1-18:1, 2-16:1) in the Golgi membrane. PA phosphatase (1-18:1, 2-16:1), Golgi membrane (EC 3.1.3.-, 3.1.3.4), encoded by G0V568_NAUCC.
- H2O + phosphatidate (1-18:1, 2-18:1) -> phosphate + diglyceride (1-18:1, 2-18:1) in the Golgi membrane. PA phosphatase (1-18:1, 2-18:1), Golgi membrane (EC 3.1.3.-, 3.1.3.4), encoded by G0V568_NAUCC.
- stearoyl-CoA + sn-2-acyl-1-lysophosphatidylinositol (16:1) -> CoA + 1-phosphatidyl-1D-myo-inositol (1-18:0, 2-16:1) in the endoplasmic reticulum membrane. lysoPI acyltransferase (1-18:0, 2-16:1), ER membrane (EC 2.3.-.-), encoded by G0VK10_NAUCC or G0V800_NAUCC.
- 1-phosphatidyl-1D-myo-inositol (1-18:0, 2-16:1) [endoplasmic reticulum membrane] -> 1-phosphatidyl-1D-myo-inositol (1-18:0, 2-16:1) [Golgi membrane]. 1-phosphatidyl-1D-myo-inositol (1-18:0, 2-16:1) transport, ER membrane-Golgi membrane, no gene assigned.
- ceramide-1 (C24) [Golgi] + 1-phosphatidyl-1D-myo-inositol (1-18:0, 2-16:1) [Golgi membrane] -> inositol-P-ceramide A (C24) [Golgi] + diglyceride (1-18:0, 2-16:1) [Golgi membrane]. IPC synthase (PI (1-18:0, 2-16:1) ceramide-1 (C24)) (EC 2.-.-.-), encoded by (G0VH49_NAUCC and NCAS0E02500) or (G0VH49_NAUCC and G0V6M4_NAUCC).
- inositol-P-ceramide A (C24) [Golgi] -> 0.894264 inositol-P-ceramide backbone [Golgi] + 0.284483 C18:0 chain [cytoplasm] + 0.368644 C24:0 chain [cytoplasm]. inositol-P-ceramide A (C24) [Golgi] SLIME rxn, no gene assigned. NOTES: pseudo-reaction part of the SLIMEr formalism (PR #112); units in mg/gDWh
- inositol-P-ceramide A (C24) [Golgi] -> inositol-P-ceramide A (C24) [endoplasmic reticulum]. IPC transport, no gene assigned.
- inositol-P-ceramide A (C24) [endoplasmic reticulum] -> inositol-P-ceramide A (C24) [Golgi]. IPC transport (reversible), no gene assigned.
- ceramide-1 (C26) [Golgi] + 1-phosphatidyl-1D-myo-inositol (1-18:0, 2-16:1) [Golgi membrane] -> inositol-P-ceramide A (C26) [Golgi] + diglyceride (1-18:0, 2-16:1) [Golgi membrane]. IPC synthase (PI (1-18:0, 2-16:1) ceramide-1 (C26)) (EC 2.-.-.-), encoded by (G0VH49_NAUCC and NCAS0E02500) or (G0VH49_NAUCC and G0V6M4_NAUCC).
- inositol-P-ceramide A (C26) [Golgi] -> 0.922318 inositol-P-ceramide backbone [Golgi] + 0.284483 C18:0 chain [cytoplasm] + 0.396698 C26:0 chain [cytoplasm]. inositol-P-ceramide A (C26) [Golgi] SLIME rxn, no gene assigned. NOTES: pseudo-reaction part of the SLIMEr formalism (PR #112); units in mg/gDWh
- inositol-P-ceramide A (C26) [Golgi] -> inositol-P-ceramide A (C26) [endoplasmic reticulum]. IPC transport, no gene assigned.
- inositol-P-ceramide A (C26) [endoplasmic reticulum] -> inositol-P-ceramide A (C26) [Golgi]. IPC transport (reversible), no gene assigned.
- ceramide-2 (C24) [Golgi] + 1-phosphatidyl-1D-myo-inositol (1-18:0, 2-16:1) [Golgi membrane] -> inositol-P-ceramide B (C24) [Golgi] + diglyceride (1-18:0, 2-16:1) [Golgi membrane]. IPC synthase (PI (1-18:0, 2-16:1) ceramide-2 (C24)) (EC 2.-.-.-), encoded by (G0VH49_NAUCC and NCAS0E02500) or (G0VH49_NAUCC and G0V6M4_NAUCC).
- inositol-P-ceramide B (C24) [Golgi] -> 0.910264 inositol-P-ceramide backbone [Golgi] + 0.284483 C18:0 chain [cytoplasm] + 0.368644 C24:0 chain [cytoplasm]. inositol-P-ceramide B (C24) [Golgi] SLIME rxn, no gene assigned. NOTES: pseudo-reaction part of the SLIMEr formalism (PR #112); units in mg/gDWh
- inositol-P-ceramide B (C24) [Golgi] -> inositol-P-ceramide B (C24) [endoplasmic reticulum]. IPC transport, no gene assigned.
- inositol-P-ceramide B (C24) [endoplasmic reticulum] -> inositol-P-ceramide B (C24) [Golgi]. IPC transport (reversible), no gene assigned.
- ceramide-2 (C26) [Golgi] + 1-phosphatidyl-1D-myo-inositol (1-18:0, 2-16:1) [Golgi membrane] -> inositol-P-ceramide B (C26) [Golgi] + diglyceride (1-18:0, 2-16:1) [Golgi membrane]. IPC synthase (PI (1-18:0, 2-16:1) ceramide-2 (C26)) (EC 2.-.-.-), encoded by (G0VH49_NAUCC and NCAS0E02500) or (G0VH49_NAUCC and G0V6M4_NAUCC).
- inositol-P-ceramide B (C26) [Golgi] -> 0.938317 inositol-P-ceramide backbone [Golgi] + 0.284483 C18:0 chain [cytoplasm] + 0.396698 C26:0 chain [cytoplasm]. inositol-P-ceramide B (C26) [Golgi] SLIME rxn, no gene assigned. NOTES: pseudo-reaction part of the SLIMEr formalism (PR #112); units in mg/gDWh
- inositol-P-ceramide B (C26) [Golgi] -> inositol-P-ceramide B (C26) [endoplasmic reticulum]. IPC transport, no gene assigned.
- inositol-P-ceramide B (C26) [endoplasmic reticulum] -> inositol-P-ceramide B (C26) [Golgi]. IPC transport (reversible), no gene assigned.
- 1-phosphatidyl-1D-myo-inositol (1-18:0, 2-16:1) [Golgi membrane] -> 1-phosphatidyl-1D-myo-inositol (1-18:0, 2-16:1) [endoplasmic reticulum membrane]. 1-phosphatidyl-1D-myo-inositol (1-18:0, 2-16:1) transport, ER membrane-Golgi membrane (reversible), no gene assigned.